Organism: Actinidia chinensis
Source: MapMan bin assignment (PLAZA 5.0)

Genes assigned to this bin (2):
- Actinidia09650
- Actinidia20711

MapMan bin: Photosynthesis > photophosphorylation > photosystem I > LHC-I complex > component LHCa2
Identifier: 1.1.4.1.2
Parent bin: Photosynthesis > photophosphorylation > photosystem I > LHC-I complex
